Organism: Bradyrhizobium retamae. Proteins placed by automatic annotation (unreviewed entries).

Sub-pathway: D-ribose 5-phosphate from beta-D-ribopyranose
Step 2 of 2: ribokinase (EC 2.7.1.15). Genes: rbsK (CQ13_26775, A0A0R3MWD5)
  D-ribose + ATP = D-ribose 5-phosphate + ADP + H(+) [RHEA:13697]

Pathway: D-ribose degradation (carbohydrate metabolism) in Bradyrhizobium retamae.
